Phosphatidylcholine biosynthesis in Aspergillus sclerotiicarbonarius CBS 121057

Class: Phospholipid metabolism. Proteins placed by automatic annotation (unreviewed entries).

Member: phosphatidylethanolamine N-methyltransferase (EC 2.1.1.17). Genes: BO78DRAFT_396979 (A0A319ESJ9)
  a 1,2-diacyl-sn-glycero-3-phosphoethanolamine + S-adenosyl-L-methionine = a 1,2-diacyl-sn-glycero-3-phospho-N-methylethanolamine + S-adenosyl-L-homocysteine + H(+) [RHEA:11164]
Member: phosphatidyl-N-methylethanolamine N-methyltransferase (EC 2.1.1.71). Genes: BO78DRAFT_401125 (A0A319ELS9)
  a 1,2-diacyl-sn-glycero-3-phospho-N-methylethanolamine + S-adenosyl-L-methionine = a 1,2-diacyl-sn-glycero-3-phospho-N,N-dimethylethanolamine + S-adenosyl-L-homocysteine + H(+) [RHEA:32735]
  a 1,2-diacyl-sn-glycero-3-phospho-N,N-dimethylethanolamine + S-adenosyl-L-methionine = a 1,2-diacyl-sn-glycero-3-phosphocholine + S-adenosyl-L-homocysteine + H(+) [RHEA:32739]
